MapMan bin: Amino acid metabolism > degradation > gamma-aminobutyrate (GABA)
Species: Cenchrus purpureus
Database: MapMan bin assignment (PLAZA 5.0)
Identifier: 4.2.2
Parent bin: Amino acid metabolism > degradation
Child terms with annotated genes: Amino acid metabolism > degradation > gamma-aminobutyrate (GABA) > gamma-aminobutyric acid pyruvate transaminase (5); Amino acid metabolism > degradation > gamma-aminobutyrate (GABA) > succinate formation (1); Amino acid metabolism > degradation > gamma-aminobutyrate (GABA) > gamma-hydroxybutyrate formation (5)

Amino acid metabolism > degradation > gamma-aminobutyrate (GABA) > gamma-aminobutyric acid pyruvate transaminase (5):
GWHGAORA010576, GWHGAORA012728, GWHGAORA021428, GWHGAORA021429, GWHGAORA021470

Amino acid metabolism > degradation > gamma-aminobutyrate (GABA) > succinate formation (1):
GWHGAORA015525

Amino acid metabolism > degradation > gamma-aminobutyrate (GABA) > gamma-hydroxybutyrate formation (5):
- GWHGAORA024058
- GWHGAORA032620
- GWHGAORA043737
- GWHGAORA059468
- GWHGAORA043732
